Organism: Streptomyces carminius. Proteins placed by automatic annotation (unreviewed entries).

Sub-pathway: malonyl-CoA from acetyl-CoA
Step 1 of 1: acetyl-CoA carboxytransferase (EC 2.1.3.15). Genes: CUT44_04150 (A0A2M8M682)
  N(6)-carboxybiotinyl-L-lysyl-[protein] + acetyl-CoA = N(6)-biotinyl-L-lysyl-[protein] + malonyl-CoA [RHEA:54728]

Pathway: malonyl-CoA biosynthesis (lipid metabolism) in Streptomyces carminius.
